Translation factors in Rhodospirillum rubrum ATCC 11170

Genome GCF_000013085.1 (Alphaproteobacteria); 11 of 21 orthologous groups present.

- TufA, Translation elongation factor EF-Tu, a GTPase (COG0050): RRU_RS13890 (WP_011390500.1, 396 aa), RRU_RS13955 (WP_011390512.1, 396 aa)
- Pth, Peptidyl-tRNA hydrolase (COG0193; EC 3.1.1.29): RRU_RS19335 (WP_011391494.1, 243 aa)
  an N-acyl-L-alpha-aminoacyl-tRNA + H2O = an N-acyl-L-amino acid + a tRNA + H(+)
- PrfA, Protein chain release factor RF1 (COG0216): RRU_RS03905 (WP_011388508.1, 354 aa)
- Efp, Translation elongation factor P (EF-P)/translation initiation factor 5A (eIF-5A) (COG0231): RRU_RS05625 (WP_011388832.1, 187 aa)
- Tsf, Translation elongation factor EF-Ts (COG0264): RRU_RS08235 (WP_011389462.1, 309 aa)
- InfC, Translation initiation factor IF-3 (COG0290): RRU_RS18020 (WP_011391235.1, 173 aa)
- InfA, Translation initiation factor IF-1 (COG0361): RRU_RS03445 (WP_011388420.1, 95 aa)
- FusA, Translation elongation factor EF-G, a GTPase (COG0480): RRU_RS05950 (WP_011388895.1, 671 aa), RRU_RS13895 (WP_011390501.1, 692 aa)
- InfB, Translation initiation factor IF-2, a GTPase (COG0532): RRU_RS19500 (WP_014626661.1, 866 aa)
- PrfB, Protein chain release factor PrfB (COG1186): RRU_RS00490 (WP_011387858.1, 140 aa), RRU_RS10575 (WP_148265477.1, 376 aa)
- PrfC, Peptide chain release factor RF-3 (COG4108): RRU_RS12910 (WP_011390250.1, 530 aa)
Not found in this genome: SUI1 (COG0023), SUI2 (COG1093), GCD2 (COG1184), eRF1 (COG1503), GCD7 (COG1601), TIF6 (COG1976), EFB1 (COG2092), SelB (COG3276), TEF1 (COG5256), GCD11 (COG5257)
